MapMan bin: Cell cycle organisation > mitosis and meiosis > meiotic recombination > meiotic crossover > class I interference-sensitive crossover pathway > SHOC1-PTD heterodimer > component PTD
Species: Spirodela polyrhiza
Database: MapMan bin assignment (PLAZA 5.0)
Identifier: 13.3.5.5.1.4.1
Parent bin: Cell cycle organisation > mitosis and meiosis > meiotic recombination > meiotic crossover > class I interference-sensitive crossover pathway > SHOC1-PTD heterodimer

Genes assigned to this bin (1):
- Spipo21G0008400
